AGORA2 Coprobacter fastidiosus NSB1: Folate metabolism
Organism: Coprobacter fastidiosus NSB1
22 reactions and 16 genes.

- chorismate + L-glutamine -> 4-amino-4-deoxychorismate + L-glutamate in the cytosol. 4-amino-4-deoxychorismate synthase (EC 2.6.1.85), encoded by NSB1T_RS19100 or NSB1T_RS19100 or NSB1T_RS19870.
- 4-amino-4-deoxychorismate -> 4-Aminobenzoate + H+ + Pyruvate in the cytosol. 4-aminobenzoate synthase (EC 4.1.3.38), encoded by NSB1T_RS19865.
- 2-Amino-4-hydroxy-6-hydroxymethyl-7,8-dihydropteridine + 4-Aminobenzoate -> Dihydropteroate + H2O in the cytosol. dihydropteroate synthase (EC 2.5.1.15), encoded by NSB1T_RS19730.
- ATP + Dihydropteroate + L-glutamate -> ADP + 7,8-Dihydrofolate + H+ + phosphate in the cytosol. dihydrofolate synthase (EC 6.3.2.12), encoded by NSB1T_RS21555 and NSB1T_RS21555.
- 7,8-Dihydrofolate + NADP+ <-> Folate + NADPH in the cytosol. dihydrofolate reductase (EC 1.5.1.3), encoded by NSB1T_RS18620.
- 7,8-Dihydrofolate + H+ + NADPH <-> NADP+ + 5,6,7,8-Tetrahydrofolate in the cytosol. Dihydrofolate Reductase (EC 1.5.1.3), encoded by NSB1T_RS18620.
- ATP + L-glutamate + 5,6,7,8-Tetrahydrofolate -> ADP + H+ + phosphate + Tetrahydrofolyl-[Glu](2) in the cytosol. TetrahydrofolateL-glutamate gamma-ligase (ADP-forming) (EC 6.3.2.17), encoded by NSB1T_RS21555 and NSB1T_RS21555.
- 2-Amino-4-hydroxy-6-hydroxymethyl-7,8-dihydropteridine diphosphate + 4-Aminobenzoate -> Dihydropteroate + Diphosphate in the cytosol. dihydropteroate synthase (EC 2.5.1.15), encoded by NSB1T_RS19730.
- 10-Formyltetrahydrofolate + ATP + 4 L-glutamate -> 10-formyltetrahydrofolate-[Glu](5) + ADP + 3 H2O + H+ + phosphate in the cytosol. Folylpolyglutamate Synthetase (10Fthf) (EC 6.3.2.17), encoded by NSB1T_RS21555 and NSB1T_RS21555.
- 7,8-dihydroneopterin 3-triphosphate(4-) + 3 H2O -> Dihydroneopterin + 2 H+ + 3 phosphate in the cytosol. alkaline phosphatase (Dihydroneopterin) (EC 3.1.3.1), encoded by NSB1T_RS20940 or NSB1T_RS25365.
- Dihydroneopterin -> 2-Amino-4-hydroxy-6-hydroxymethyl-7,8-dihydropteridine + glycolaldehyde in the cytosol. dihydroneopterin aldolase (EC 4.1.2.25), encoded by NSB1T_RS25425.
- 2-Amino-4-hydroxy-6-hydroxymethyl-7,8-dihydropteridine + ATP -> 2-Amino-4-hydroxy-6-hydroxymethyl-7,8-dihydropteridine diphosphate + AMP + H+ in the cytosol. 2-amino-4-hydroxy-6-hydroxymethyldihydropteridine diphosphokinase (EC 2.7.6.3), encoded by NSB1T_RS17685.
- meso-2,6-Diaminoheptanedioate + H2O + NADP+ <-> H+ + L-2-Amino-6-oxopimelate + NADPH + Ammonium in the cytosol. Meso-diaminopimelate D-dehydrogenase (EC 1.4.1.16), encoded by NSB1T_RS16310.
- 5-formyltetrahydrofolate(2-) + ATP -> ADP + 5,10-Methenyltetrahydrofolate + phosphate in the cytosol. 5-Formethyltetrahydrofolate Cyclo-Ligase (EC 6.3.3.2), encoded by NSB1T_RS21655.
- H2O + 5,10-Methenyltetrahydrofolate <-> 10-Formyltetrahydrofolate + H+ in the cytosol. Methenyltetrahydrofolate Cyclohydrolase (EC 3.5.4.9), encoded by NSB1T_RS27445 and NSB1T_RS27445.
- 10-Formyltetrahydrofolate + H2O -> Formate + H+ + 5,6,7,8-Tetrahydrofolate in the cytosol. formyltetrahydrofolate deformylase (EC 3.5.1.10), encoded by NSB1T_RS19525.
- 5,10-Methylenetetrahydrofolate + NADP+ <-> 5,10-Methenyltetrahydrofolate + NADPH in the cytosol. Methylenetetrahydrofolate Dehydrogenase (NADP) (EC 1.5.1.5), encoded by NSB1T_RS27445 and NSB1T_RS27445.
- 5-Methyltetrahydrofolate + NADP+ <-> 2 H+ + 5,10-Methylenetetrahydrofolate + NADPH in the cytosol. methylenetetrahydrofolate reductase NADPH2 (EC 1.5.1.20), encoded by NSB1T_RS17015.
- GTP + H2O -> Formamidopyrimidine nucleoside triphosphate in the cytosol. GTP 7, 8-8, 9-Dihydrolase (EC 3.5.4.16), encoded by NSB1T_RS16900.
- Formamidopyrimidine nucleoside triphosphate + H2O -> 2,5-Diaminopyrimidine nucleoside triphosphate + Formate + H+ in the cytosol. Formamidopyrimidine Nucleoside Triphosphate 7, 8-8, 9-Dihydrolase (EC 3.5.4.16), encoded by NSB1T_RS16900.
- 2,5-Diaminopyrimidine nucleoside triphosphate -> 2,5-Diamino-6-(5-triphosphoryl-3,4-trihydroxy-2-oxopentyl)- amino-4-oxopyrimidine in the cytosol. GTP 7, 8-8, 9-Dihydrolase (EC 3.5.4.16), encoded by NSB1T_RS16900.
- 7,8-dihydroneopterin 3-triphosphate(4-) + H2O -> 2,5-Diamino-6-(5-triphosphoryl-3,4-trihydroxy-2-oxopentyl)- amino-4-oxopyrimidine in the cytosol. 2-Amino-4-Hydroxy-6- (Erythro-1, 2, 3-Trihydroxypropyl) Dihydropteridine Triphosphate 7, 8-8, 9-Dihydrolase (EC 3.5.4.16), encoded by NSB1T_RS16900.